Base excision repair - Pseudescherichia vulneris
KEGG pathway pvj03410
Organism: Pseudescherichia vulneris (Prokaryotes > Bacteria > Enterobacteria > Pseudescherichia)
Projected from a reference pathway through KEGG orthologs, so not all of it need apply to this organism.
Only part of this genome's gene assignments is listed here.
Class: Genetic Information Processing > Replication and repair

[Genes]
- xthA (LMA04_03770): exodeoxyribonuclease III [K01142; EC 3.1.11.2]
- nfo (LMA04_19325): deoxyribonuclease IV [K01151; EC 3.1.21.2]
- tag (LMA04_11630): DNA-3-methyladenine glycosylase I [K01246; EC 3.2.2.20]
- alkA (LMA04_19710): DNA-3-methyladenine glycosylase 2 [K01247; EC 3.2.2.21]
- ligB (LMA04_12005): NAD-dependent DNA ligase LigB [K01972; EC 6.5.1.2]
- ligA (LMA04_18265): NAD-dependent DNA ligase LigA [K01972; EC 6.5.1.2]
- polA (LMA04_12640): DNA polymerase I [K02335; EC 2.7.7.7]
- mutY (LMA04_08785): A\/G-specific adenine glycosylase [K03575; EC 3.2.2.31]
- ung (LMA04_17335): uracil-DNA glycosylase [K03648; EC 3.2.2.27]
- mug (LMA04_09525): G\/U mismatch-specific DNA glycosylase [K03649; EC 3.2.2.28]
- nei (LMA04_06115): endonuclease VIII [K05522; EC 3.2.2.-, 4.2.99.18]
- recJ (LMA04_15920): single-stranded-DNA-specific exonuclease [K07462; EC 3.1.-.-]
- mutM (LMA04_11950): bifunctional DNA-formamidopyrimidine glycosylase\/DNA-(apurinic or apyrimidinic site) lyase [K10563; EC 3.2.2.23, 4.2.99.18]
- nth (LMA04_03150): endonuclease III [K10773; EC 3.2.2.-, 4.2.99.18]
